# Cellular respiration > oxidative phosphorylation > NADH dehydrogenase complex > non-core modules > beta subcomplex > component NDUFB2

Organism: Ananas comosus
Source: MapMan bin assignment (PLAZA 5.0)

Genes assigned to this bin (1):
- Aco009172

Identifier: 2.4.1.4.2.2
Parent bin: Cellular respiration > oxidative phosphorylation > NADH dehydrogenase complex > non-core modules > beta subcomplex
